Organism: Mycolicibacterium wolinskyi. Proteins placed by automatic annotation (unreviewed entries).

Sub-pathway: 7,8-dihydroneopterin triphosphate from GTP
Step 1 of 1: GTP cyclohydrolase I (EC 3.5.4.16). Genes: folE (AFM11_15875, A0A132PLR7)
  GTP + H2O = 7,8-dihydroneopterin 3'-triphosphate + formate + H(+) [RHEA:17473]

Pathway: 7,8-dihydroneopterin triphosphate biosynthesis (cofactor biosynthesis) in Mycolicibacterium wolinskyi.
